Amino acid metabolism > biosynthesis > shikimate family > tryptophan
Aquilegia oxysepala, MapMan bin assignment (PLAZA 5.0)

Identifier: 4.1.5.3
Parent bin: Amino acid metabolism > biosynthesis > shikimate family
Child terms with annotated genes: Amino acid metabolism > biosynthesis > shikimate family > tryptophan > anthranilate synthase heterodimer (3); Amino acid metabolism > biosynthesis > shikimate family > tryptophan > anthranilate phosphoribosyltransferase (3); Amino acid metabolism > biosynthesis > shikimate family > tryptophan > phosphoribosyanthranilate isomerase (3); Amino acid metabolism > biosynthesis > shikimate family > tryptophan > indole-3-glycerol phosphate synthase (2); Amino acid metabolism > biosynthesis > shikimate family > tryptophan > tryptophan synthase heterodimer (7)

Amino acid metabolism > biosynthesis > shikimate family > tryptophan > anthranilate synthase heterodimer (3):
Aqoxy3G04109, Aqoxy3G02447, Aqoxy4G02621

Amino acid metabolism > biosynthesis > shikimate family > tryptophan > anthranilate phosphoribosyltransferase (3):
Aqoxy1G03320, Aqoxy248s001, Aqoxy3G01070

Amino acid metabolism > biosynthesis > shikimate family > tryptophan > phosphoribosyanthranilate isomerase (3):
Aqoxy332s005, Aqoxy4G02536, Aqoxy5G03614

Amino acid metabolism > biosynthesis > shikimate family > tryptophan > indole-3-glycerol phosphate synthase (2):
Aqoxy1G04276, Aqoxy3G01284

Amino acid metabolism > biosynthesis > shikimate family > tryptophan > tryptophan synthase heterodimer (7):
Aqoxy5G00369, Aqoxy144s010, Aqoxy1G03310, Aqoxy2G03509, Aqoxy444s001, Aqoxy2G03505, Aqoxy2G03508
